Pathway: Ferroptosis - Callorhinchus milii (elephant shark)
KEGG pathway cmk04216
Organism: Callorhinchus milii (elephant shark) (Eukaryotes > Animals > other Vertebrates > Cartilaginous fishes)
The steps and any description are KEGG's general ones. This genome's genes are matched to them by orthology.
Class: Cellular Processes > Cell growth and death

Ferroptosis is a regulated form of cell death and characterized by a production of reactive oxygen species (ROS) from accumulated iron and lipid peroxidation. It can be induced by experimental compounds (e.g.,erastin, RSL3) or clinical drugs(e.g., sulfasalazine, sorafenib) in cancer cell and certain normal cells. It is involved in multiple physiological and pathological processes, such as cancer cell death, neurodegenerative disease, tissue damage and acute renal failure.

[Interactions and regulation (reference wiring, genes placed by orthology)]
  Erastin inhibits the complex of slc7a11/103180885 [SLC7A11]/103181811 [SLC7A11] + 103180805 [SLC3A2].
  Sorafenib (USAN/INN) inhibits the complex of slc7a11/103180885 [SLC7A11]/103181811 [SLC7A11] + 103180805 [SLC3A2].
  L-Glutamate inhibits the complex of slc7a11/103180885 [SLC7A11]/103181811 [SLC7A11] + 103180805 [SLC3A2].
  Sulfasalazine (USP/INN) inhibits the complex of slc7a11/103180885 [SLC7A11]/103181811 [SLC7A11] + 103180805 [SLC3A2].
  103180805 [SLC3A2] binds slc7a11/103180885 [SLC7A11]/103181811 [SLC7A11].
  RSL3 inhibits 103189927 [GPX4].
  Fe3+ binds tfa.
  tfa binds 103183061 [TFRC].
  103183061 [TFRC] binds tfa.
  pcbp2 binds Fe2+.
  vdac2 indirectly activates Hydroxyl radical/Hydrogen peroxide.
  103183733 [CYBB] indirectly activates Hydroxyl radical/Hydrogen peroxide.
  Fe3+ binds fth1a group (fth1a, 103177426 [FTH1], 103177427 [FTH1], 103191600 [FTH1]).
  ncoa4 binds fth1a group.

[Genes]
  103180805: 4F2 cell-surface antigen heavy chain isoform X1 [K06519]
  103180885: cystine/glutamate transporter-like [K13869]
  slc7a11 (103181333): cystine/glutamate transporter [K13869]
  103181811: cystine/glutamate transporter [K13869]
  gclc (103179004): glutamate--cysteine ligase catalytic subunit [K11204; EC 6.3.2.2]
  gclm (103174649): glutamate--cysteine ligase regulatory subunit [K11205]
  gss (103188617): glutathione synthetase isoform X1 [K21456; EC 6.3.2.3]
  103189927: phospholipid hydroperoxide glutathione peroxidase [K05361; EC 1.11.1.12]
  acsl4a (103178869): long-chain-fatty-acid--CoA ligase 4 isoform X1 [K01897; EC 6.2.1.3]
  103175318: long-chain-fatty-acid--CoA ligase 3 [K01897; EC 6.2.1.3]
  acsl1a (103178211): long-chain-fatty-acid--CoA ligase 1a isoform X1 [K01897; EC 6.2.1.3]
  acsl5 (103186542): long-chain-fatty-acid--CoA ligase 5 [K01897; EC 6.2.1.3]
  103183672: long-chain-fatty-acid--CoA ligase 6 isoform X1 [K01897; EC 6.2.1.3]
  103187601: diamine acetyltransferase 1 [K00657; EC 2.3.1.57]
  tfa (103186509): transferrin-a precursor [K14736]
  103183061: transferrin receptor protein 1 [K06503]
  103180361: metalloreductase STEAP3 isoform X1 [K10142; EC 1.16.1.-]
  103191366: natural resistance-associated macrophage protein 2 [K21398]
  103177624: metal cation symporter ZIP8 [K14714]
  slc39a14 (103187825): metal cation symporter ZIP14 [K14720]
  pcbp2 (103190677): poly(rC)-binding protein 2 isoform X1 [K13162]
  103176453: solute carrier family 40 member 1-like [K14685]
  slc40a1 (103176526): solute carrier family 40 member 1 [K14685]
  cp (103184446): ceruloplasmin [K13624; EC 1.16.3.1]
  103177426: ferritin heavy chain B [K00522; EC 1.16.3.1]
  103177427: ferritin, heavy subunit [K00522; EC 1.16.3.1]
  103191600: ferritin heavy chain-like [K00522; EC 1.16.3.1]
  fth1a (103174855): ferritin heavy chain [K00522; EC 1.16.3.1]
  map1lc3b (103176016): microtubule-associated proteins 1A/1B light chain 3B [K10435]
  103179261: microtubule-associated proteins 1A/1B light chain 3C [K10435]
  103189916: microtubule-associated proteins 1A/1B light chain 3A isoform X1 [K10435]
  103182206: autophagy protein 5 isoform X1 [K08339]
  121851365: autophagy protein 5-like isoform X1 [K08339]
  atg7 (103190811): ubiquitin-like modifier-activating enzyme ATG7 [K08337]
  ncoa4 (103182277): nuclear receptor coactivator 4 isoform X3 [K09289]
  103189669: heme oxygenase 1 [K00510; EC 1.14.14.18]
  vdac2 (103182012): voltage-dependent anion-selective channel protein 2 [K15040]
  103183733: cytochrome b-245 heavy chain [K21421; EC 1.-.-.-]

[Compounds on the reference map, across all species]
CoA; Acetyl-CoA; L-Glutamate; Hydrogen peroxide; Heme; Glutathione; L-Cysteine; Glutathione disulfide; Isopentenyl diphosphate; Arachidonate; (S)-3-Hydroxy-3-methylglutaryl-CoA; (R)-Mevalonate; L-Cystine; gamma-L-Glutamyl-L-cysteine; Arachidonyl-CoA; alpha-Tocopherol; Ubiquinone-10; Fe2+; Fe3+; (7Z,10Z,13Z,16Z)-Docosatetraenoyl-CoA; Adrenic acid; Hydroxyl radical; Erastin; RSL3; 1-Octadecanoyl-2-(5Z,8Z,11Z,14Z-eicosatetraenoyl)-sn-glycero-3-phosphoethanolamine; 1-Octadecanoyl-2-(7Z,10Z,13Z,16Z-docosatetraenoyl)-sn-glycero-3-phosphoethanolamine; 1-Octadecanoyl-2-(15S-hydroxy-5Z,8Z,11Z,13E-eicosatetraenoyl)-sn-glycero-3-phosphoethanolamine; 1-Octadecanoyl-2-(15S-hydroperoxy-5Z,8Z,11Z,13E-eicosatetraenoyl)-sn-glycero-3-phosphoethanolamine; 1-Octadecanoyl-sn-glycero-3-phosphoethanolamine

[Related pathways]
  Glutathione metabolism; Terpenoid backbone biosynthesis
